L-histidine degradation into L-glutamate in Azospirillum lipoferum

Class: Amino-acid degradation. Proteins placed by automatic annotation (unreviewed entries).

Sub-pathway: N-formimidoyl-L-glutamate from L-histidine
Step 1 of 3: histidine ammonia-lyase (EC 4.3.1.3). Genes: hutH (FZ942_21600, A0A5A9GJV6)
  L-histidine = trans-urocanate + NH4(+) [RHEA:21232]
Step 2 of 3: urocanate hydratase (EC 4.2.1.49). Genes: hutU (FZ942_21580, A0A5A9GHR2)
  4-imidazolone-5-propanoate = trans-urocanate + H2O [RHEA:13101]
Step 3 of 3: imidazolonepropionase (EC 3.5.2.7). Genes: hutI (FZ942_21590, A0A5A9GHY5)
  4-imidazolone-5-propanoate + H2O = N-formimidoyl-L-glutamate [RHEA:23660]
